Methionine Metabolism in Myroides odoratus DSM 2801
Subsystem of EMBL GEMs Myroides odoratus DSM 2801, a genome-scale metabolic model of Myroides odoratus DSM 2801. It holds 16 reactions and 10 genes.
The model file names no subsystems; reactions are grouped by the subsystem or pathway that their identifiers have in BiGG, VMH, KEGG or MetaCyc, so a group may be only a fragment of its pathway.

1. Homoserine O trans acetylase (HSERTA), EC 2.3.1.31
   Acetyl-CoA + L-Homoserine <-> CoA + O Acetyl L homoserine  (cytosol)
   Genes: I6I88_RS00270

2. O acetylhomoserine  thiol  lyase (AHSERL2), EC 2.5.1.49
   Hydrogen sulfide + O Acetyl L homoserine -> Acetate + H+ + L-Homocysteine  (cytosol)
   Genes: I6I88_RS00270

3. Cystathionine beta synthase (CYSTS), EC 4.2.1.22
   L-Homocysteine + L-Serine -> L-Cystathionine + H2O  (cytosol)
   Genes: capA

4. Cystathionine b-lyase (CYSTL), EC 4.4.1.8
   L-Cystathionine + H2O -> L-Homocysteine + Ammonium + Pyruvate  (cytosol)
   Genes: I6I88_RS00270

5. Homoserine O-succinyltransferase (HSST), EC 2.3.1.46
   L-Homoserine + Succinyl-CoA -> CoA + O-Succinyl-L-homoserine  (cytosol)

6. O-succinylhomoserine lyase (L-cysteine) (SHSL1), EC 2.5.1.48
   L-Cysteine + O-Succinyl-L-homoserine -> L-Cystathionine + H+ + Succinate  (cytosol)
   Genes: I6I88_RS00270

7. O-succinylhomoserine lyase (H2S) (SHSL2r), EC 2.5.1.48
   Hydrogen sulfide + O-Succinyl-L-homoserine -> H+ + L-Homocysteine + Succinate  (cytosol)
   Genes: I6I88_RS00270

8. S-adenosylhomocysteine nucleosidase (AHCYSNS), EC 3.2.2.9
   S-Adenosyl-L-homocysteine + H2O -> Adenine + S-Ribosyl-L-homocysteine  (cytosol)
   Genes: I6I88_RS18010 or mtnN

9. S-ribosylhomocysteine cleavage enzyme (RHCCE), EC 4.4.1.21
   S-Ribosyl-L-homocysteine -> 4,5-dihydroxy-2,3-pentanedione + L-Homocysteine  (cytosol)

10. 4,5-dihydroxy-2,3-pentanedione cyclization (spontaneous) (DHPTDCs)
   4,5-dihydroxy-2,3-pentanedione -> H2O + 4-hydroxy-5-methyl-3(2H)-furanone  (cytosol)
   Genes: none (spontaneous)

11. Cytosine 5 methyltransferase (CYTOM), EC 2.1.1.37
   S-Adenosyl-L-methionine + Cytosine <-> S-Adenosyl-L-homocysteine + H+ + 5-Methylcytosine  (cytosol)
   Genes: dcm

12. Methionine adenosyltransferase (METAT), EC 2.5.1.6
   ATP + H2O + L-Methionine -> S-Adenosyl-L-methionine + Phosphate + Diphosphate  (cytosol)
   Genes: metK

13. Methionine oxidation (spontaneous) (METOX1s)
   Hydrogen peroxide + L-Methionine -> H2O + L-Methionine Sulfoxide  (cytosol)
   Genes: none (spontaneous)

14. L-methionine-S-oxide reductase (METSOXR1), EC 1.8.4.14
   L-Methionine Sulfoxide + Reduced thioredoxin -> H2O + L-Methionine + Oxidized thioredoxin  (cytosol)
   Genes: msrA or msrA

15. Methionine oxidation 2 (spontaneous) (METOX2s)
   Hydrogen peroxide + L-Methionine -> H2O + L-methionine-R-sulfoxide  (cytosol)
   Genes: none (spontaneous)

16. L-methionine-R-sulfoxide reductase (METSOXR2), EC 1.8.4.14
   L-methionine-R-sulfoxide + Reduced thioredoxin -> H2O + L-Methionine + Oxidized thioredoxin  (cytosol)
   Genes: msrA or msrB or (I6I88_RS16840 and msrB) or (trxA and msrB)